MapMan bin: Cytoskeleton organisation > microfilament network > actin polymerisation > actin capping protein heterodimer
Species: Schrenkiella parvula
Database: MapMan bin assignment (PLAZA 5.0)
Identifier: 20.2.2.7
Parent bin: Cytoskeleton organisation > microfilament network > actin polymerisation
Child terms with annotated genes: Cytoskeleton organisation > microfilament network > actin polymerisation > actin capping protein heterodimer > component alpha (1); Cytoskeleton organisation > microfilament network > actin polymerisation > actin capping protein heterodimer > component beta (2)

Cytoskeleton organisation > microfilament network > actin polymerisation > actin capping protein heterodimer > component alpha (1):
Sp3g04350

Cytoskeleton organisation > microfilament network > actin polymerisation > actin capping protein heterodimer > component beta (2):
- Sp5g26810
- SpUn0095_0040
